PpGpp biosynthesis in Actinokineospora alba

Class: Purine metabolism. Proteins placed by automatic annotation (unreviewed entries).

Sub-pathway: ppGpp from GTP
Step 1 of 2: GTP diphosphokinase (EC 2.7.6.5). Genes: SAMN05192558_11083 (A0A1H0TNW7)
  GTP + ATP = guanosine 3'-diphosphate 5'-triphosphate + AMP [RHEA:22088]
